Protoheme biosynthesis in Empedobacter tilapiae

Class: Porphyrin-containing compound metabolism. Proteins placed by automatic annotation (unreviewed entries).

Sub-pathway: protoheme from protoporphyrin-IX
Step 1 of 1: protoporphyrin ferrochelatase (EC 4.98.1.1); coproporphyrin ferrochelatase (EC 4.99.1.9). Genes: hemH (E4J94_02700, A0A4Z1BI01)
  heme b + 2 H(+) = protoporphyrin IX + Fe(2+) [RHEA:22584]
  Fe-coproporphyrin III + 2 H(+) = coproporphyrin III + Fe(2+) [RHEA:49572]
